# A6JYW0
Organism: Rattus norvegicus (translated from human by orthology)
Evidence: text mining, prediction, high-throughput screens or automatic expansion of pathway diagrams; not curated as such by hand
Identifier: A6JYW0

Text-mined or predicted regulation:
Transcription factors without a cited paper, each regulates transcription of A6JYW0: A0A8I5ZMQ8 [ARACNe-GTEx, PAZAR, DoRothEA confidence D]; Egr1, Ets1, Foxa1, Gata2, Gata3, Hnf4a, Mitf, Spi1, Tfap2c, Zfp263 [PAZAR, DoRothEA confidence D]; Foxp1 [JASPAR, PAZAR, DoRothEA confidence C]